One subsystem of Gut microbiome atlas model msp_1350, a genome-scale metabolic model of unclassified Prevotella (metagenomic species pangenome msp_1350): 3 reactions.
The model file names no subsystems; reactions are grouped by the subsystem or pathway that their identifiers have in BiGG, VMH, KEGG or MetaCyc, so a group may be only a fragment of its pathway.

- ATP + H+ + Lipoate ⇌ PPi + Lipoyl-AMP in the cytosol. ATP:lipoate adenylyltransferase (EC 2.7.7.63), no gene assigned.
- Lipoyl-AMP + Apoprotein → AMP + H+ + Protein N6-(lipoyl)lysine in the cytosol. rxn07585 (EC 2.7.7.63), no gene assigned.
- 2 S-Adenosyl-L-methionine + 2 S + Protein N6-(octanoyl)lysine → 2 L-Methionine + 2 5'-Deoxyadenosine + Protein N6-(lipoyl)lysine in the cytosol. protein N6-(octanoyl)lysine:sulfur sulfurtransferase (EC 2.8.1.8), no gene assigned.

Subsystem: Lipoic acid metabolism